# Secondary metabolism > betaines

Organism: Quercus lobata
Source: MapMan bin assignment (PLAZA 5.0)

Secondary metabolism > betaines > glycinebetaine biosynthesis (3):
- LOC115964199 (betaine aldehyde dehydrogenase 1, chloroplastic)
- LOC115976211 (choline monooxygenase, putative (CMO-like))
- LOC115976742 (betaine aldehyde dehydrogenase 1, chloroplastic-like)

Identifier: 9.3
Parent bin: Secondary metabolism
Child terms with annotated genes: Secondary metabolism > betaines > glycinebetaine biosynthesis (3)
